Biotin biosynthesis in Actibacterium mucosum KCTC 23349

Class: Cofactor biosynthesis. Proteins placed by automatic annotation (unreviewed entries).

Sub-pathway: 7,8-diaminononanoate from 8-amino-7-oxononanoate (SAM route)
Step 1 of 1: adenosylmethionine--8-amino-7-oxononanoate transaminase (EC 2.6.1.62). Genes: bioA (ACMU_00900, A0A037ZKV8)
  (8S)-8-amino-7-oxononanoate + S-adenosyl-L-methionine = S-adenosyl-4-methylsulfanyl-2-oxobutanoate + (7R,8S)-7,8-diammoniononanoate [RHEA:16861]

Sub-pathway: biotin from 7,8-diaminononanoate
Step 1 of 2: dethiobiotin synthase (EC 6.3.3.3). Genes: bioD (ACMU_00895, A0A037ZN57)
  (7R,8S)-7,8-diammoniononanoate + CO2 + ATP = (4R,5S)-dethiobiotin + ADP + phosphate + 3 H(+) [RHEA:15805]
  (7R,8S)-8-amino-7-(carboxyamino)nonanoate + ATP = (4R,5S)-dethiobiotin + ADP + phosphate + H(+) [RHEA:63684]
Step 2 of 2: biotin synthase (EC 2.8.1.6). Genes: bioB (ACMU_00885, A0A037ZNG2)
  (4R,5S)-dethiobiotin + (sulfur carrier)-SH + 2 reduced [2Fe-2S]-[ferredoxin] + 2 S-adenosyl-L-methionine = (sulfur carrier)-H + biotin + 2 5'-deoxyadenosine + 2 L-methionine + 2 oxidized [2Fe-2S]-[ferredoxin] [RHEA:22060]
